A KEGG organism pathway
Organism: Methylomonas sp. LW13 (Prokaryotes > Bacteria > other Gammaproteobacteria > Methylomonas)
Derived from the reference map by orthology, which does not show that the pathway is active here.

Reaction sequence 1
Step 1: D-Fructose 6-phosphate => D-Glucosamine 6-phosphate. L-Glutamine + D-Fructose 6-phosphate <=> L-Glutamate + D-Glucosamine 6-phosphate (R00768, EC 2.6.1.16). Catalysed by glutamine---fructose-6-phosphate transaminase (isomerizing): glmS (U737_23695).
Step 2: D-Glucosamine 6-phosphate <=> alpha-D-Glucosamine 1-phosphate. alpha-D-Glucosamine 1-phosphate <=> D-Glucosamine 6-phosphate (R02060, EC 5.4.2.10). Catalysed by phosphoglucosamine mutase: U737_18040.
Step 3: alpha-D-Glucosamine 1-phosphate => N-Acetyl-alpha-D-glucosamine 1-phosphate. Acetyl-CoA + alpha-D-Glucosamine 1-phosphate <=> CoA + N-Acetyl-alpha-D-glucosamine 1-phosphate (R05332, EC 2.3.1.157). Catalysed by bifunctional UDP-N-acetylglucosamine pyrophosphorylase / glucosamine-1-phosphate N-acetyltransferase: glmU (U737_23700).
Step 4: N-Acetyl-alpha-D-glucosamine 1-phosphate => UDP-N-acetyl-alpha-D-glucosamine. UTP + N-Acetyl-alpha-D-glucosamine 1-phosphate <=> Diphosphate + UDP-N-acetyl-alpha-D-glucosamine (R00416, EC 2.7.7.23). Catalysed by bifunctional UDP-N-acetylglucosamine pyrophosphorylase / glucosamine-1-phosphate N-acetyltransferase: glmU.
Step 5: UDP-N-acetyl-alpha-D-glucosamine => UDP-N-acetyl-3-(1-carboxyvinyl)-D-glucosamine. Phosphoenolpyruvate + UDP-N-acetyl-alpha-D-glucosamine <=> UDP-N-acetyl-3-(1-carboxyvinyl)-D-glucosamine + Orthophosphate (R00660, EC 2.5.1.7). Catalysed by UDP-N-acetylglucosamine 1-carboxyvinyltransferase: murA (U737_21595).
Step 6: UDP-N-acetyl-3-(1-carboxyvinyl)-D-glucosamine => UDP-N-acetylmuramate. UDP-N-acetylmuramate + NAD+ <=> UDP-N-acetyl-3-(1-carboxyvinyl)-D-glucosamine + NADH + H+ (R03191, EC 1.3.1.98). Catalysed by UDP-N-acetylmuramate dehydrogenase: murB (U737_22735). Alternatively: UDP-N-acetylmuramate + NADP+ <=> UDP-N-acetyl-3-(1-carboxyvinyl)-D-glucosamine + NADPH + H+ (R03192, EC 1.3.1.98). Catalysed by UDP-N-acetylmuramate dehydrogenase: murB.

Reaction sequence 2
Step 1: 1,6-Anhydro-N-acetyl-beta-muramate => N-Acetylmuramic acid 6-phosphate. ATP + 1,6-Anhydro-N-acetyl-beta-muramate + H2O <=> ADP + N-Acetylmuramic acid 6-phosphate (R12755, EC 2.7.1.170). Catalysed by anhydro-N-acetylmuramic acid kinase: U737_19755.
Step 2: N-Acetylmuramic acid 6-phosphate => N-Acetylmuramate. N-Acetylmuramic acid 6-phosphate + H2O <=> N-Acetylmuramate + Orthophosphate (R11785, EC 3.1.3.105). Catalysed by N-acetyl-D-muramate 6-phosphate phosphatase: U737_15975.
Step 3: N-Acetylmuramate => N-Acetylmuramic acid alpha-1-phosphate. N-Acetylmuramate + ATP <=> N-Acetylmuramic acid alpha-1-phosphate + ADP (R11024, EC 2.7.1.221). Catalysed by N-acetylmuramate 1-kinase: U737_17415.
Step 4: N-Acetylmuramic acid alpha-1-phosphate => UDP-N-acetylmuramate. N-Acetylmuramic acid alpha-1-phosphate + UTP <=> UDP-N-acetylmuramate + Diphosphate (R11025, EC 2.7.7.99). Catalysed by N-acetyl-alpha-D-muramate 1-phosphate uridylyltransferase: U737_17420.

Reaction sequence 3
Step 1: D-Fructose 6-phosphate <=> D-Mannose 6-phosphate. D-Mannose 6-phosphate <=> D-Fructose 6-phosphate (R00772, EC 5.3.1.8). Catalysed by mannose-1-phosphate guanylyltransferase / mannose-6-phosphate isomerase: U737_09030.
Step 2: D-Mannose 6-phosphate <=> D-Mannose 1-phosphate (R01818, EC 5.4.2.8). Catalysed by phosphomannomutase: U737_03705; phosphomannomutase / phosphoglucomutase: U737_20670.
Step 3: D-Mannose 1-phosphate <=> GDP-mannose. GTP + D-Mannose 1-phosphate <=> Diphosphate + GDP-mannose (R00885, EC 2.7.7.13). Catalysed by mannose-1-phosphate guanylyltransferase / mannose-6-phosphate isomerase: U737_09030.

Reaction sequence 4
Step 1: UDP-glucose => UDP-glucuronate. UDP-glucose + H2O + 2 NAD+ <=> UDP-glucuronate + 2 NADH + 2 H+ (R00286, EC 1.1.1.22). Catalysed by UDPglucose 6-dehydrogenase: U737_22815.
Step 2: UDP-glucuronate <=> UDP-D-galacturonate (R01385, EC 5.1.3.6). Catalysed by UDP-glucuronate 4-epimerase: U737_08260.

Reaction sequence 5 (genes listed for only part of it)
Step 1: alpha-D-Glucose => alpha-D-Glucose 6-phosphate. ATP + alpha-D-Glucose <=> ADP + alpha-D-Glucose 6-phosphate (R01786, EC 2.7.1.2). Catalysed by glucokinase: glk (U737_02660). Alternatively: Polyphosphate + alpha-D-Glucose <=> Polyphosphate + alpha-D-Glucose 6-phosphate (R02189, EC 2.7.1.63). Catalysed by polyphosphate glucokinase: U737_17000.
Step 2: alpha-D-Glucose 6-phosphate <=> D-Glucose 1-phosphate. D-Glucose 1-phosphate <=> alpha-D-Glucose 6-phosphate (R00959, EC 5.4.2.2). Catalysed by phosphoglucomutase: U737_01165; phosphomannomutase / phosphoglucomutase: U737_20670.
Step 3: D-Glucose 1-phosphate <=> UDP-glucose. Reaction R00289. No gene is listed for this step.

Further reactions
* UDP-glucose <=> UDP-alpha-D-galactose (R00291, EC 5.1.3.2). Catalysed by UDP-glucose 4-epimerase: U737_04485, galE (U737_10565).
* UDP-N-acetyl-alpha-D-glucosamine <=> UDP-N-acetyl-D-mannosamine (R00420, EC 5.1.3.14). Catalysed by UDP-N-acetylglucosamine 2-epimerase (non-hydrolysing): U737_18480.
* N-Acetyl-D-glucosamine => N-Acetyl-alpha-D-glucosamine 1-phosphate. N-Acetyl-D-glucosamine + ATP <=> N-Acetyl-alpha-D-glucosamine 1-phosphate + ADP (R08968, EC 2.7.1.162, 2.7.1.-). Catalysed by N-acetylmuramate 1-kinase: U737_17415.
* Chitobiose => N-Acetyl-D-glucosamine. Chitobiose + H2O <=> 2 N-Acetyl-D-glucosamine (R00022, EC 3.2.1.52). Catalysed by beta-N-acetylhexosaminidase: U737_09925.
* alpha-D-Glucose 6-phosphate <=> beta-D-Fructose 6-phosphate (R02740, EC 5.3.1.9). Catalysed by glucose-6-phosphate isomerase: U737_01905.
* alpha-D-Glucose 6-phosphate <=> D-Fructose 6-phosphate (R13199, EC 5.3.1.9). Catalysed by glucose-6-phosphate isomerase: U737_01905.
* D-Glucose 1-phosphate <=> ADP-glucose. ATP + D-Glucose 1-phosphate <=> Diphosphate + ADP-glucose (R00948, EC 2.7.7.27). Catalysed by glucose-1-phosphate adenylyltransferase: glgC (U737_19580), glgC (U737_23085).
* D-Glucose 1-phosphate <=> CDP-glucose. CTP + D-Glucose 1-phosphate <=> Diphosphate + CDP-glucose (R00956, EC 2.7.7.33). Catalysed by glucose-1-phosphate cytidylyltransferase: rfbF (U737_15745).
* D-Glucose 1-phosphate => dTDP-glucose. dTTP + D-Glucose 1-phosphate <=> Diphosphate + dTDP-glucose (R02328, EC 2.7.7.24). Catalysed by glucose-1-phosphate thymidylyltransferase: rfbA (U737_15775).
* D-Fructose => D-Fructose 6-phosphate. ATP + D-Fructose <=> ADP + D-Fructose 6-phosphate (R00760, EC 2.7.1.4). Catalysed by fructokinase: U737_18560.

Name of this pathway: Amino sugar and nucleotide sugar metabolism - Methylomonas sp. LW13
KEGG pathway metl00520
Class: Metabolism > Glycan biosynthesis and metabolism

Modules complete in this genome
* UDP-GlcNAc biosynthesis, prokaryotes, Fru-6P => UDP-GlcNAc (M00909)
* UDP-MurNAc biosynthesis, Fru-6P => UDP-MurNAc (M00995)
* UDP-GlcA/GalA biosynthesis, UDP-Glc => UDP-GlcA => UDP-GalA (M00999)
* UDP-MurNAc biosynthesis, anhMurNAc => UDP-MurNAc (M00996)
* GDP-Man biosynthesis, Fru-6P => GDP-Man (M01000)
